Organism: Zea mays Ki11
Source: MaizeGDB_E2P2_Ki11 E2P2 pathway table (computationally predicted pathway/genome database)

Reactions in order:
1. L-arginine + H+ => agmatine + CO2 (EC 4.1.1.19; location: periplasm (sensu Gram-negative Bacteria), cytosol)
   enzyme: arginine decarboxylase, encoded by Zm00030ab028910, Zm00030ab064210, Zm00030ab186080, Zm00030ab360200, Zm00030ab381120
2. H2O + L-arginine => urea + L-ornithine (EC 3.5.3.1)
   enzyme: arginase, encoded by Zm00030ab422950
3. L-ornithine + H+ => putrescine + CO2 (EC 4.1.1.17)
   enzyme: ornithine decarboxylase, encoded by Zm00030ab114100, Zm00030ab321880, Zm00030ab333750
4. agmatine + H2O => putrescine + urea (EC 3.5.3.11)
   no enzyme is linked to this step in the database
   follows step 1

Genes (9): Zm00030ab028910, Zm00030ab064210, Zm00030ab186080, Zm00030ab360200, Zm00030ab381120, Zm00030ab422950, Zm00030ab114100, Zm00030ab321880, Zm00030ab333750

Pathway name: putrescine biosynthesis IV

Identifier: PWY-6305
Synonyms: putrescine biosynthesis in plants; ODC and ADC putrescine biosynthesis
Pathway class: Putrescine Biosynthesis
Evidence in the reference record: computational

Summary (from the reference record of this pathway):
This pathway produces the polyamine putrescine. This metabolite like other polyamines is cationic and may be involved in interactions with proteins, DNA and RNA molecules. It particpates in the developmental and physiological functions as well as in aiding regulatory processes. In plants polyamines are also known to be stress molecules [PMID 16531054]. The biosynthesis of putrescine in plants occurs via either the ornithine decarboxylase or arginine decarboxylase route, sometimes by both, unlike putrescine biosynthesis in microbes, where either one of these routes are exclusively followed. The pathway depicted here is one where the two routes are connected in plants. In tobacco, putrescine is a precursor of nicotine which is a powerful anti-herbivore toxin. Nicotine is induced by wounding or by elicitation by methyljasmonate treatment. The enzymes of this pathway are recruited during stress and characterized by high transcript accumulation during the stress periods [PMID 15322128]. Polyamines also accumulate in plant organs as conjugates of hydrocinnamate, formed by an amide bond. The polyamines are stored in organs in any one predominant form of the conjugated putrescine [PMID 8660289].
